A KEGG organism pathway
Organism: Brevundimonas mediterranea (Prokaryotes > Bacteria > Alphaproteobacteria > Brevundimonas)
Genes are placed on KEGG's reference pathway by orthology. The organism may not use every step.

## Reaction sequence 1
1) 5-Phospho-alpha-D-ribose 1-diphosphate <=> 1-(5-Phospho-D-ribosyl)-ATP. 1-(5-Phospho-D-ribosyl)-ATP + Diphosphate <=> ATP + 5-Phospho-alpha-D-ribose 1-diphosphate (R01071, EC 2.4.2.17). Catalysed by ATP phosphoribosyltransferase: GYM46_05115.
2) 1-(5-Phospho-D-ribosyl)-ATP => Phosphoribosyl-AMP. 1-(5-Phospho-D-ribosyl)-ATP + H2O <=> Phosphoribosyl-AMP + Diphosphate (R04035, EC 3.6.1.31). Catalysed by phosphoribosyl-AMP cyclohydrolase / phosphoribosyl-ATP pyrophosphohydrolase: GYM46_05145.
3) Phosphoribosyl-AMP => 5-(5-Phospho-D-ribosylaminoformimino)-1-(5-phosphoribosyl)-imidazole-4-carboxamide. Phosphoribosyl-AMP + H2O <=> 5-(5-Phospho-D-ribosylaminoformimino)-1-(5-phosphoribosyl)-imidazole-4-carboxamide (R04037, EC 3.5.4.19). Catalysed by phosphoribosyl-AMP cyclohydrolase / phosphoribosyl-ATP pyrophosphohydrolase: GYM46_05145.
4) 5-(5-Phospho-D-ribosylaminoformimino)-1-(5-phosphoribosyl)-imidazole-4-carboxamide <=> N-(5'-Phospho-D-1'-ribulosylformimino)-5-amino-1-(5''-phospho-D-ribosyl)-4-imidazolecarboxamide (R04640, EC 5.3.1.16). Catalysed by phosphoribosylformimino-5-aminoimidazole carboxamide ribotide isomerase: hisA (GYM46_05135).
5) N-(5'-Phospho-D-1'-ribulosylformimino)-5-amino-1-(5''-phospho-D-ribosyl)-4-imidazolecarboxamide => D-erythro-1-(Imidazol-4-yl)glycerol 3-phosphate. N-(5'-Phospho-D-1'-ribulosylformimino)-5-amino-1-(5''-phospho-D-ribosyl)-4-imidazolecarboxamide + L-Glutamine <=> D-erythro-1-(Imidazol-4-yl)glycerol 3-phosphate + 1-(5'-Phosphoribosyl)-5-amino-4-imidazolecarboxamide + L-Glutamate (R04558, EC 4.3.2.10). Catalysed by imidazole glycerol-phosphate synthase subunit HisF: hisF (GYM46_05140); imidazole glycerol-phosphate synthase subunit HisH: hisH (GYM46_05130).
6) D-erythro-1-(Imidazol-4-yl)glycerol 3-phosphate => 3-(Imidazol-4-yl)-2-oxopropyl phosphate. D-erythro-1-(Imidazol-4-yl)glycerol 3-phosphate <=> 3-(Imidazol-4-yl)-2-oxopropyl phosphate + H2O (R03457, EC 4.2.1.19). Catalysed by imidazoleglycerol-phosphate dehydratase / histidinol-phosphatase: hisB (GYM46_05125).
7) 3-(Imidazol-4-yl)-2-oxopropyl phosphate <=> L-Histidinol phosphate. L-Histidinol phosphate + 2-Oxoglutarate <=> 3-(Imidazol-4-yl)-2-oxopropyl phosphate + L-Glutamate (R03243, EC 2.6.1.9). Catalysed by histidinol-phosphate aminotransferase: GYM46_06000.
8) L-Histidinol phosphate => L-Histidinol. L-Histidinol phosphate + H2O <=> L-Histidinol + Orthophosphate (R03013, EC 3.1.3.15). Catalysed by imidazoleglycerol-phosphate dehydratase / histidinol-phosphatase: hisB.
9) L-Histidinol => L-Histidinal. L-Histidinol + NAD+ <=> L-Histidinal + NADH + H+ (R03012, EC 1.1.1.23). Catalysed by histidinol dehydrogenase: hisD (GYM46_05120).
10) L-Histidinal => L-Histidine. L-Histidinal + H2O + NAD+ <=> L-Histidine + NADH + H+ (R01163, EC 1.1.1.23). Catalysed by histidinol dehydrogenase: hisD.

## Reaction sequence 2
1) L-Histidine => Urocanate. L-Histidine <=> Urocanate + Ammonia (R01168, EC 4.3.1.3). Catalysed by histidine ammonia-lyase: hutH (GYM46_15830).
2) Urocanate => 4-Imidazolone-5-propanoate. 4-Imidazolone-5-propanoate <=> Urocanate + H2O (R02914, EC 4.2.1.49). Catalysed by urocanate hydratase: GYM46_15835.
3) 4-Imidazolone-5-propanoate => N-Formimino-L-glutamate. 4-Imidazolone-5-propanoate + H2O <=> N-Formimino-L-glutamate (R02288, EC 3.5.2.7). Catalysed by imidazolonepropionase: GYM46_15855.
4) N-Formimino-L-glutamate => N-Formyl-L-glutamate. N-Formimino-L-glutamate + H2O <=> N-Formyl-L-glutamate + Ammonia (R02286, EC 3.5.3.13). Catalysed by formimidoylglutamate deiminase: GYM46_15845.
5) N-Formyl-L-glutamate => L-Glutamate. N-Formyl-L-glutamate + H2O <=> Formate + L-Glutamate (R00525, EC 3.5.1.68). Catalysed by N-formylglutamate deformylase: hutG (GYM46_15840).

## Further reactions
N-Methylhistamine => Methylimidazole acetaldehyde. N-Methylhistamine + H2O + Oxygen <=> Methylimidazole acetaldehyde + Ammonia + Hydrogen peroxide (R04674, EC 1.4.3.4). Catalysed by monoamine oxidase: GYM46_10110.

This pathway is Histidine metabolism - Brevundimonas mediterranea.
KEGG pathway bmed00340
Class: Metabolism > Amino acid metabolism

## Modules complete in this genome
Histidine biosynthesis, PRPP => histidine (M00026)
Histidine degradation, histidine => N-formiminoglutamate => glutamate (M00045)
